Organism: Photobacterium indicum. Proteins placed by automatic annotation (unreviewed entries).

Sub-pathway: 7,8-dihydroneopterin triphosphate from GTP
Step 1 of 1: GTP cyclohydrolase I (EC 3.5.4.16). Genes: folE (C9J47_23260, A0A2T3L2J5)
  GTP + H2O = 7,8-dihydroneopterin 3'-triphosphate + formate + H(+) [RHEA:17473]

Pathway: 7,8-dihydroneopterin triphosphate biosynthesis (cofactor biosynthesis) in Photobacterium indicum.
